MapMan bin: Lipid metabolism > glycerolipid biosynthesis > phosphatidylethanolamine > extramitochondrial phosphatidylserine decarboxylation pathway
Species: Gossypium hirsutum
Database: MapMan bin assignment (PLAZA 5.0)
Identifier: 5.2.4.2
Parent bin: Lipid metabolism > glycerolipid biosynthesis > phosphatidylethanolamine
Child terms with annotated genes: Lipid metabolism > glycerolipid biosynthesis > phosphatidylethanolamine > extramitochondrial phosphatidylserine decarboxylation pathway > phosphatidylserine decarboxylase (2)

Lipid metabolism > glycerolipid biosynthesis > phosphatidylethanolamine > extramitochondrial phosphatidylserine decarboxylation pathway > phosphatidylserine decarboxylase (2):
- Gohir.D12G014500
- Gohir.A12G013800
